AGORA2 Streptococcus massiliensis DSM 18628: Fatty acid synthesis
Organism: Streptococcus massiliensis DSM 18628
76 reactions and 4 genes.

reaction | equation | compartment | EC | gene rule | PMID
3OAS100: 3-oxoacyl-[acyl-carrier-protein] synthase (n-C10:0) | H+ + Malonyl-[acyl-carrier protein] + Octanoyl-ACP (n-C8:0ACP) => 3-Oxodecanoyl-[acyl-carrier protein] + acyl carrier protein + CO2 | cytosol | 2.3.1.41 | A3I3_RS0102355 and A3I3_RS0102380 | -
3OAR100: 3-oxoacyl-[acyl-carrier-protein] reductase (n-C10:0) | 3-Oxodecanoyl-[acyl-carrier protein] + H+ + NADPH <=> (R)-3-Hydroxydecanoyl-[acyl-carrier protein] + NADP+ | cytosol | 1.1.1.100 | A3I3_RS0104380 or A3I3_RS0102375 | -
3OAS10M11: 10-methyl-undecanoyl-ACPmalonyl-[acyl-carrier-protein] C-acyltransferase (decarboxylating) | 10-methyl-undecanoyl-ACP + H+ + Malonyl-[acyl-carrier protein] => 12-methyl-3-oxo-tridecanoyl-ACP + acyl carrier protein + CO2 | cytosol | 2.3.1.41 | A3I3_RS0102355 and A3I3_RS0102380 | -
3OAR12M13: 12-methyl-3-oxo-tridecanoyl-ACPNADP+ oxidoreductase | 12-methyl-3-oxo-tridecanoyl-ACP + H+ + NADPH <=> 12-methyl-3-hydroxy-tridecanoyl-ACP + NADP+ | cytosol | 1.1.1.100 | A3I3_RS0102375 or A3I3_RS0104380 | -
3OAS120: 3-oxoacyl-[acyl-carrier-protein] synthase (n-C12:0) | Decanoyl-ACP (n-C10:0ACP) + H+ + Malonyl-[acyl-carrier protein] => 3-Oxododecanoyl-[acyl-carrier protein] + acyl carrier protein + CO2 | cytosol | 2.3.1.41 | A3I3_RS0102380 and A3I3_RS0102355 | -
3OAR120: 3-oxoacyl-[acyl-carrier-protein] reductase (n-C12:0) | 3-Oxododecanoyl-[acyl-carrier protein] + H+ + NADPH <=> (R)-3-Hydroxydodecanoyl-[acyl-carrier protein] + NADP+ | cytosol | 1.1.1.100 | A3I3_RS0102375 or A3I3_RS0104380 | -
3OAS12M13: 12-methyl-tridecanoyl-ACPmalonyl-[acyl-carrier-protein] C-acyltransferase (decarboxylating) | 12-methyl-tridecanoyl-ACP + H+ + Malonyl-[acyl-carrier protein] => 14-methyl-3-oxo-pentadecanoyl-ACP + acyl carrier protein + CO2 | cytosol | 2.3.1.41 | A3I3_RS0102355 and A3I3_RS0102380 | -
3OAR14M15: 14-methyl-3-oxo-pentadecanoyl-ACPNADP+ oxidoreductase | 14-methyl-3-oxo-pentadecanoyl-ACP + H+ + NADPH <=> 14-methyl-3-hydroxy-pentadecanoyl-ACP + NADP+ | cytosol | 1.1.1.100 | A3I3_RS0102375 or A3I3_RS0104380 | -
3OAS140: 3-oxoacyl-[acyl-carrier-protein] synthase (n-C14:0) | Dodecanoyl-ACP (n-C12:0ACP) + H+ + Malonyl-[acyl-carrier protein] => 3-Oxotetradecanoyl-[acyl-carrier protein] + acyl carrier protein + CO2 | cytosol | 2.3.1.41 | A3I3_RS0102355 and A3I3_RS0102380 | -
3OAR140: 3-oxoacyl-[acyl-carrier-protein] reductase (n-C14:0) | 3-Oxotetradecanoyl-[acyl-carrier protein] + H+ + NADPH <=> (R)-3-Hydroxytetradecanoyl-[acyl-carrier protein] + NADP+ | cytosol | 1.1.1.100 | A3I3_RS0102375 or A3I3_RS0104380 | -
3OAS160: 3-oxoacyl-[acyl-carrier-protein] synthase (n-C16:0) | H+ + Malonyl-[acyl-carrier protein] + Myristoyl-ACP (n-C14:0ACP) => 3-Oxohexadecanoyl-[acyl-carrier protein] + acyl carrier protein + CO2 | cytosol | 2.3.1.41 | A3I3_RS0102380 and A3I3_RS0102355 | -
3OAR160: 3-oxoacyl-[acyl-carrier-protein] reductase (n-C16:0) | 3-Oxohexadecanoyl-[acyl-carrier protein] + H+ + NADPH <=> R-3-hydroxypalmitoyl-[acyl-carrier protein] + NADP+ | cytosol | 1.1.1.100 | A3I3_RS0102375 or A3I3_RS0104380 | -
3OAS180: 3-oxoacyl-[acyl-carrier-protein] synthase (n-C18:0) | H+ + Malonyl-[acyl-carrier protein] + Palmitoyl-ACP (n-C16:0ACP) => 3-Oxooctadecanoyl-[acyl-carrier protein] + acyl carrier protein + CO2 | cytosol | 2.3.1.41 | A3I3_RS0102355 and A3I3_RS0102380 | -
3OAR180: 3-oxoacyl-[acyl-carrier-protein] reductase (n-C18:0) | 3-Oxooctadecanoyl-[acyl-carrier protein] + H+ + NADPH <=> (R)-3-Hydroxyoctadecanoyl-[acyl-carrier protein] + NADP+ | cytosol | 1.1.1.100 | A3I3_RS0104380 or A3I3_RS0102375 | -
3OAS2M3: 2-methylpropionyl-ACPmalonyl-[acyl-carrier-protein] C-acyltransferase (decarboxylating) | 2-methylpropionyl-ACP,isobutyryl-ACP + H+ + Malonyl-[acyl-carrier protein] => 4-methyl-3-oxo-pentanoyl-ACP + acyl carrier protein + CO2 | cytosol | 2.3.1.41 | A3I3_RS0102355 and A3I3_RS0102380 | -
3OAR4M5: 4-methyl-3-oxo-pentanoyl-ACPNADP+ oxidoreductase | 4-methyl-3-oxo-pentanoyl-ACP + H+ + NADPH <=> 4-methyl-3-hydroxy-pentanoyl-ACP + NADP+ | cytosol | 1.1.1.100 | A3I3_RS0104380 or A3I3_RS0102375 | -
3OAS3M4: 3-methylbutanoyl-ACPmalonyl-[acyl-carrier-protein] C-acyltransferase (decarboxylating) | 3-methylbutanoyl-ACP,isovaleryl-ACP + H+ + Malonyl-[acyl-carrier protein] => 5-methyl-3-oxo-hexanoyl-ACP + acyl carrier protein + CO2 | cytosol | 2.3.1.41 | A3I3_RS0102380 and A3I3_RS0102355 | -
3OAR5M6: 5-methyl-3-oxo-hexanoyl-ACPNADP+ oxidoreductase | 5-methyl-3-oxo-hexanoyl-ACP + H+ + NADPH <=> 5-methyl-3-hydroxy-hexanoyl-ACP + NADP+ | cytosol | 1.1.1.100 | A3I3_RS0104380 or A3I3_RS0102375 | -
3HAD5M6: 5-methyl-3-hydroxy-hexanoyl-ACP hydro-lyase | 5-methyl-3-hydroxy-hexanoyl-ACP => 5-methyl-trans-hex-2-enoyl-ACP + H2O | cytosol | 4.2.1.59 | - | -
EAR5M6: 5mthex2eACP[c][e]:nad[c]P+ oxidoreductase (A-specific) | 5-methyl-trans-hex-2-enoyl-ACP + H+ + NADPH => 5-methyl-hexanoyl-ACP + NADP+ | cytosol | 1.3.1.10 | - | -
3OAS5M6: 5-methyl-hexanoyl-ACPmalonyl-[acyl-carrier-protein] C-acyltransferase (decarboxylating) | 5-methyl-hexanoyl-ACP + H+ + Malonyl-[acyl-carrier protein] => 7-methyl-3-oxo-octanoyl-ACP + acyl carrier protein + CO2 | cytosol | 2.3.1.41 | A3I3_RS0102380 and A3I3_RS0102355 | -
3OAR7M8: 7-methyl-3-oxo-octanoyl-ACPNADP+ oxidoreductase | 7-methyl-3-oxo-octanoyl-ACP + H+ + NADPH <=> 7-methyl-3-hydroxy-octanoyl-ACP + NADP+ | cytosol | 1.1.1.100 | A3I3_RS0104380 or A3I3_RS0102375 | -
3HAD7M8: 7-methyl-3-hydroxy-octanoyl-ACP hydro-lyase | 7-methyl-3-hydroxy-octanoyl-ACP => 7-methyl-trans-oct-2-enoyl-ACP + H2O | cytosol | 4.2.1.59 | - | -
EAR7M8: 7mtoct2eACP[c][e]:nad[c]P+ oxidoreductase (A-specific) | 7-methyl-trans-oct-2-enoyl-ACP + H+ + NADPH => 7-methyl-octanoyl-ACP + NADP+ | cytosol | 1.3.1.10 | - | -
3OAS7M8: 7-methyl-octanoyl-ACPmalonyl-[acyl-carrier-protein] C-acyltransferase (decarboxylating) | 7-methyl-octanoyl-ACP + H+ + Malonyl-[acyl-carrier protein] => 9-methyl-3-oxo-decanoyl-ACP + acyl carrier protein + CO2 | cytosol | 2.3.1.41 | A3I3_RS0102355 and A3I3_RS0102380 | -
3OAR9M10: 9-methyl-3-oxo-decanoyl-ACPNADP+ oxidoreductase | 9-methyl-3-oxo-decanoyl-ACP + H+ + NADPH <=> 9-methyl-3-hydroxy-decanoyl-ACP + NADP+ | cytosol | 1.1.1.100 | A3I3_RS0102375 or A3I3_RS0104380 | -
3HAD9M10: 9-methyl-3-hydroxy-decanoyl-ACP hydro-lyase | 9-methyl-3-hydroxy-decanoyl-ACP => 9-methyl-trans-dec-2-enoyl-ACP + H2O | cytosol | 4.2.1.59 | - | -
EAR9M10x: 9-methyl-trans-dec-2-enoyl-ACPNAD+ oxidoreductase (A-specific) | 9-methyl-trans-dec-2-enoyl-ACP + H+ + NADH => 9-methyl-decanoyl-ACP + NAD+ | cytosol | 1.3.1.9 | - | -
3OAS9M10: 9-methyl-decanoyl-ACPmalonyl-[acyl-carrier-protein] C-acyltransferase (decarboxylating) | 9-methyl-decanoyl-ACP + H+ + Malonyl-[acyl-carrier protein] => 11-methyl-3-oxo-dodecanoyl-ACP + acyl carrier protein + CO2 | cytosol | 2.3.1.41 | A3I3_RS0102355 and A3I3_RS0102380 | -
3OAR11M12: 11-methyl-3-oxo-dodecanoyl-ACPNADP+ oxidoreductase | 11-methyl-3-oxo-dodecanoyl-ACP + H+ + NADPH <=> 11-methyl-3-hydroxy-dodecanoyl-ACP + NADP+ | cytosol | 1.1.1.100 | A3I3_RS0102375 or A3I3_RS0104380 | -
3HAD11M12: 11-methyl-3-hydroxy-dodecanoyl-ACP hydro-lyase | 11-methyl-3-hydroxy-dodecanoyl-ACP => 11-methyl-trans-dodec-2-enoyl-ACP + H2O | cytosol | 4.2.1.59 | - | -
EAR11M12x: 11-methyl-trans-dodec-2-enoyl-ACPNAD+ oxidoreductase (A-specific) | 11-methyl-trans-dodec-2-enoyl-ACP + H+ + NADH => 11-methyl-dodecanoyl-ACP + NAD+ | cytosol | 1.3.1.9 | - | -
3OAS11M12: 11-methyl-dodecanoyl-ACPmalonyl-[acyl-carrier-protein] C-acyltransferase (decarboxylating) | 11-methyl-dodecanoyl-ACP + H+ + Malonyl-[acyl-carrier protein] => 13-methyl-3-oxo-tetra-decanoyl-ACP + acyl carrier protein + CO2 | cytosol | 2.3.1.41 | A3I3_RS0102380 and A3I3_RS0102355 | -
3OAR13M14: 13-methyl-3-oxo-tetra-decanoyl-ACPNADP+ oxidoreductase | 13-methyl-3-oxo-tetra-decanoyl-ACP + H+ + NADPH <=> 13-methyl-3-hydroxy-tetra-decanoyl-ACP + NADP+ | cytosol | 1.1.1.100 | A3I3_RS0104380 or A3I3_RS0102375 | -
3HAD13M14: 13-methyl-3-hydroxy-tetra-decanoyl-ACP hydro-lyase | 13-methyl-3-hydroxy-tetra-decanoyl-ACP => 13-methyl-trans-tetra-dec-2-enoyl-ACP + H2O | cytosol | 4.2.1.59 | - | -
EAR13M14x: 13-methyl-trans-tetra-dec-2-enoyl-ACPNAD+ oxidoreductase (A-specific) | 13-methyl-trans-tetra-dec-2-enoyl-ACP + H+ + NADH => 13-methyl-tetra-decanoyl-ACP + NAD+ | cytosol | 1.3.1.9 | - | -
3OAS13M14: 13-methyl-tetra-decanoyl-ACPmalonyl-[acyl-carrier-protein] C-acyltransferase (decarboxylating) | 13-methyl-tetra-decanoyl-ACP + H+ + Malonyl-[acyl-carrier protein] => 15-methyl-3-oxo-hexa-decanoyl-ACP + acyl carrier protein + CO2 | cytosol | 2.3.1.41 | A3I3_RS0102380 and A3I3_RS0102355 | -
3OAR15M16: 15-methyl-3-oxo-hexa-decanoyl-ACPNADP+ oxidoreductase | 15-methyl-3-oxo-hexa-decanoyl-ACP + H+ + NADPH <=> 15-methyl-3-hydroxy-hexa-decanoyl-ACP + NADP+ | cytosol | 1.1.1.100 | A3I3_RS0104380 or A3I3_RS0102375 | -
3HAD15M16: 15-methyl-3-hydroxy-hexa-decanoyl-ACP hydro-lyase | 15-methyl-3-hydroxy-hexa-decanoyl-ACP => 15-methyl-trans-hexa-dec-2-enoyl-ACP + H2O | cytosol | 4.2.1.59 | - | -
EAR15M16: 15mtpalm2eACP[c][e]:nad[c]P+ oxidoreductase (A-specific) | 15-methyl-trans-hexa-dec-2-enoyl-ACP + H+ + NADPH => 15-methyl-hexa-decanoyl-ACP + NADP+ | cytosol | 1.3.1.10 | - | -
3OAS4M3O6: 4-methyl-3-oxo-hexanoyl-ACPmalonyl-[acyl-carrier-protein] C-acyltransferase (decarboxylating) | 2-methylbutanoyl-ACP,2-methylbutyryl-ACP + H+ + Malonyl-[acyl-carrier protein] => 4-methyl-3-oxo-hexanoyl-ACP + acyl carrier protein + CO2 | cytosol | 2.3.1.41 | A3I3_RS0102380 and A3I3_RS0102355 | -
3OAR4M6: 4-methyl-3-oxo-hexanoyl-ACPNADP+ oxidoreductase | 4-methyl-3-oxo-hexanoyl-ACP + H+ + NADPH <=> 4-methyl-3-hydroxy-hexanoyl-ACP + NADP+ | cytosol | 1.1.1.100 | A3I3_RS0102375 or A3I3_RS0104380 | -
3HAD4M6: 4-methyl-3-hydroxy-hexanoyl-ACP hydro-lyase | 4-methyl-3-hydroxy-hexanoyl-ACP => 4-methyl-trans-hex-2-enoyl-ACP + H2O | cytosol | 4.2.1.59 | - | -
EAR4M6: 4mthex2eACP[c][e]:nad[c]P+ oxidoreductase (A-specific) | 4-methyl-trans-hex-2-enoyl-ACP + H+ + NADPH => 4-methyl-hexanoyl-ACP + NADP+ | cytosol | 1.3.1.10 | - | -
3OAS4M6: 4-methyl-hexanoyl-ACPmalonyl-[acyl-carrier-protein] C-acyltransferase (decarboxylating) | 4-methyl-hexanoyl-ACP + H+ + Malonyl-[acyl-carrier protein] => 6-methyl-3-oxo-octanoyl-ACP + acyl carrier protein + CO2 | cytosol | 2.3.1.41 | A3I3_RS0102355 and A3I3_RS0102380 | -
3OAR6M8: 6-methyl-3-oxo-octanoyl-ACPNADP+ oxidoreductase | 6-methyl-3-oxo-octanoyl-ACP + H+ + NADPH <=> 6-methyl-3-hydroxy-octanoyl-ACP + NADP+ | cytosol | 1.1.1.100 | A3I3_RS0104380 or A3I3_RS0102375 | -
3HAD6M8: 6-methyl-3-hydroxy-octanoyl-ACP hydro-lyase | 6-methyl-3-hydroxy-octanoyl-ACP => 6-methyl-trans-oct-2-enoyl-ACP + H2O | cytosol | 4.2.1.59 | - | -
EAR6M8x: 6-methyl-trans-oct-2-enoyl-ACPNAD+ oxidoreductase (A-specific) | 6-methyl-trans-oct-2-enoyl-ACP + H+ + NADH => 6-methyl-octanoyl-ACP + NAD+ | cytosol | 1.3.1.9 | - | -
3OAS6M8: 6-methyl-octanoyl-ACPmalonyl-[acyl-carrier-protein] C-acyltransferase (decarboxylating) | 6-methyl-octanoyl-ACP + H+ + Malonyl-[acyl-carrier protein] => 8-methyl-3-oxo-decanoyl-ACP + acyl carrier protein + CO2 | cytosol | 2.3.1.41 | A3I3_RS0102355 and A3I3_RS0102380 | -
3OAR8M10: 8-methyl-3-oxo-decanoyl-ACPNADP+ oxidoreductase | 8-methyl-3-oxo-decanoyl-ACP + H+ + NADPH <=> 8-methyl-3-hydroxy-decanoyl-ACP + NADP+ | cytosol | 1.1.1.100 | A3I3_RS0102375 or A3I3_RS0104380 | -
3HAD8M10: 8-methyl-3-hydroxy-decanoyl-ACP hydro-lyase | 8-methyl-3-hydroxy-decanoyl-ACP => 8-methyl-trans-dec-2-enoyl-ACP + H2O | cytosol | 4.2.1.59 | - | -
EAR8M10x: 8-methyl-trans-dec-2-enoyl-ACPNAD+ oxidoreductase (A-specific) | 8-methyl-trans-dec-2-enoyl-ACP + H+ + NADH => 8-methyl-decanoyl-ACP + NAD+ | cytosol | 1.3.1.9 | - | -
3OAS8M10: 8-methyl-decanoyl-ACPmalonyl-[acyl-carrier-protein] C-acyltransferase (decarboxylating) | 8-methyl-decanoyl-ACP + H+ + Malonyl-[acyl-carrier protein] => 10-methyl-3-oxo-dodecanoyl-ACP + acyl carrier protein + CO2 | cytosol | 2.3.1.41 | A3I3_RS0102380 and A3I3_RS0102355 | -
3OAR10M12: 10-methyl-3-oxo-dodecanoyl-ACPNADP+ oxidoreductase | 10-methyl-3-oxo-dodecanoyl-ACP + H+ + NADPH <=> 10-methyl-3-hydroxy-dodecanoyl-ACP + NADP+ | cytosol | 1.1.1.100 | A3I3_RS0104380 or A3I3_RS0102375 | -
3HAD10M12: 10-methyl-3-hydroxy-dodecanoyl-ACP hydro-lyase | 10-methyl-3-hydroxy-dodecanoyl-ACP => 10-methyl-trans-dodec-2-enoyl-ACP + H2O | cytosol | 4.2.1.59 | - | -
EAR10M12: 10mtddec2eACP[c][e]:nad[c]P+ oxidoreductase (A-specific) | 10-methyl-trans-dodec-2-enoyl-ACP + H+ + NADPH => 10-methyl-dodecanoyl-ACP + NADP+ | cytosol | 1.3.1.10 | - | -
3OAS10M12: 10-methyl-dodecanoyl-ACPmalonyl-[acyl-carrier-protein] C-acyltransferase (decarboxylating) | 10-methyl-dodecanoyl-ACP + H+ + Malonyl-[acyl-carrier protein] => 12-methyl-3-oxo-tetra-decanoyl-ACP + acyl carrier protein + CO2 | cytosol | 2.3.1.41 | A3I3_RS0102355 and A3I3_RS0102380 | -
3OAR12M14: 12-methyl-3-oxo-tetra-decanoyl-ACPNADP+ oxidoreductase | 12-methyl-3-oxo-tetra-decanoyl-ACP + H+ + NADPH <=> 12-methyl-3-hydroxy-tetra-decanoyl-ACP + NADP+ | cytosol | 1.1.1.100 | A3I3_RS0102375 or A3I3_RS0104380 | -
3HAD12M14: 12-methyl-3-hydroxy-tetra-decanoyl-ACP hydro-lyase | 12-methyl-3-hydroxy-tetra-decanoyl-ACP => 12-methyl-trans-tetra-dec-2-enoyl-ACP + H2O | cytosol | 4.2.1.59 | - | -
EAR12M14x: 12-methyl-trans-tetra-dec-2-enoyl-ACPNAD+ oxidoreductase (A-specific) | 12-methyl-trans-tetra-dec-2-enoyl-ACP + H+ + NADH => 12-methyl-tetra-decanoyl-ACP + NAD+ | cytosol | 1.3.1.9 | - | -
3OAS12M14: 12-methyl-tetra-decanoyl-ACPmalonyl-[acyl-carrier-protein] C-acyltransferase (decarboxylating) | 12-methyl-tetra-decanoyl-ACP + H+ + Malonyl-[acyl-carrier protein] => 14-methyl-3-oxo-hexa-decanoyl-ACP + acyl carrier protein + CO2 | cytosol | 2.3.1.41 | A3I3_RS0102355 and A3I3_RS0102380 | -
3OAR14M16: 14-methyl-3-oxo-hexa-decanoyl-ACPNADP+ oxidoreductase | 14-methyl-3-oxo-hexa-decanoyl-ACP + H+ + NADPH <=> 14-methyl-3-hydroxy-hexa-decanoyl-ACP + NADP+ | cytosol | 1.1.1.100 | A3I3_RS0104380 or A3I3_RS0102375 | -
3HAD14M16: 14-methyl-3-hydroxy-hexa-decanoyl-ACP hydro-lyase | 14-methyl-3-hydroxy-hexa-decanoyl-ACP => 14-methyl-trans-hexa-dec-2-enoyl-ACP + H2O | cytosol | 4.2.1.59 | - | -
EAR14M16: 14mtpalm2eACP[c][e]:nad[c]P+ oxidoreductase (A-specific) | 14-methyl-trans-hexa-dec-2-enoyl-ACP + H+ + NADPH => 14-methyl-hexa-decanoyl-ACP + NADP+ | cytosol | 1.3.1.10 | - | -
3OAS4M5: 4-methyl-pentanoyl-ACPmalonyl-[acyl-carrier-protein] C-acyltransferase (decarboxylating) | 4-methyl-pentanoyl-ACP + H+ + Malonyl-[acyl-carrier protein] => 6-methyl-3-oxo-heptanoyl-ACP + acyl carrier protein + CO2 | cytosol | 2.3.1.41 | A3I3_RS0102380 and A3I3_RS0102355 | -
3OAR6M7: 6-methyl-3-oxo-heptanoyl-ACPNADP+ oxidoreductase | 6-methyl-3-oxo-heptanoyl-ACP + H+ + NADPH <=> 6-methyl-3-hydroxy-heptanoyl-ACP + NADP+ | cytosol | 1.1.1.100 | A3I3_RS0104380 or A3I3_RS0102375 | -
3OAS60: 3-oxoacyl-[acyl-carrier-protein] synthase (n-C6:0) | Butyryl-ACP (n-C4:0ACP) + H+ + Malonyl-[acyl-carrier protein] => 3-Oxohexanoyl-[acyl-carrier protein] + acyl carrier protein + CO2 | cytosol | 2.3.1.41 | A3I3_RS0102355 and A3I3_RS0102380 | -
3OAR60: 3-oxoacyl-[acyl-carrier-protein] reductase (n-C6:0) | 3-Oxohexanoyl-[acyl-carrier protein] + H+ + NADPH <=> (R)-3-Hydroxyhexanoyl-[acyl-carrier protein] + NADP+ | cytosol | 1.1.1.100 | A3I3_RS0104380 or A3I3_RS0102375 | -
3OAS6M7: 6-methyl-heptanoyl-ACPmalonyl-[acyl-carrier-protein] C-acyltransferase (decarboxylating) | 6-methyl-heptanoyl-ACP + H+ + Malonyl-[acyl-carrier protein] => 8-methyl-3-oxo-nonanoyl-ACP + acyl carrier protein + CO2 | cytosol | 2.3.1.41 | A3I3_RS0102355 and A3I3_RS0102380 | -
3OAR8M9: 8-methyl-3-oxo-nonanoyl-ACPNADP+ oxidoreductase | 8-methyl-3-oxo-nonanoyl-ACP + H+ + NADPH <=> 8-methyl-3-hydroxy-nonanoyl-ACP + NADP+ | cytosol | 1.1.1.100 | A3I3_RS0104380 or A3I3_RS0102375 | -
3OAS80: 3-oxoacyl-[acyl-carrier-protein] synthase (n-C8:0) | H+ + Hexanoyl-ACP (n-C6:0ACP) + Malonyl-[acyl-carrier protein] => 3-Oxooctanoyl-[acyl-carrier protein] + acyl carrier protein + CO2 | cytosol | 2.3.1.41 | A3I3_RS0102380 and A3I3_RS0102355 | -
3OAR80: 3-oxoacyl-[acyl-carrier-protein] reductase (n-C8:0) | 3-Oxooctanoyl-[acyl-carrier protein] + H+ + NADPH <=> (R)-3-Hydroxyoctanoyl-[acyl-carrier protein] + NADP+ | cytosol | 1.1.1.100 | A3I3_RS0102375 or A3I3_RS0104380 | -
3OAS8M9: 8-methyl-nonanoyl-ACPmalonyl-[acyl-carrier-protein] C-acyltransferase (decarboxylating) | 8-methyl-nonanoyl-ACP + H+ + Malonyl-[acyl-carrier protein] => 10-methyl-3-oxo-undecanoyl-ACP + acyl carrier protein + CO2 | cytosol | 2.3.1.41 | A3I3_RS0102355 and A3I3_RS0102380 | -
3OAR10M11: 10-methyl-3-oxo-undecanoyl-ACPNADP+ oxidoreductase | 10-methyl-3-oxo-undecanoyl-ACP + H+ + NADPH <=> 10-methyl-3-hydroxy-undecanoyl-ACP + NADP+ | cytosol | 1.1.1.100 | A3I3_RS0104380 or A3I3_RS0102375 | -
KAS14: beta-ketoacyl-ACP synthase | Acetyl-ACP + H+ + Malonyl-[acyl-carrier protein] => acyl carrier protein + Acetoacetyl-ACP + CO2 | cytosol | 2.3.1.41 | A3I3_RS0102380 and A3I3_RS0102355 | -
3OAR40: 3-oxoacyl-[acyl-carrier-protein] reductase (n-C4:0) | Acetoacetyl-ACP + H+ + NADPH <=> (3R)-3-Hydroxyacyl-[acyl-carrier protein] + NADP+ | cytosol | 1.1.1.100 | A3I3_RS0102375 or A3I3_RS0104380 | -